Purine nucleoside salvage in Acaromyces ingoldii

Class: Purine metabolism. Proteins placed by automatic annotation (unreviewed entries).

Other members. Genes: FA10DRAFT_223970 (A0A316YQS2)
